Organism: Sequoiadendron giganteum
Source: MapMan bin assignment (PLAZA 5.0)

Genes assigned to this bin (3):
- SEGI_04964
- SEGI_17671
- SEGI_35374

MapMan bin: RNA biosynthesis > transcriptional regulation > bZIP  transcription factor superfamily > TGA transcription factor activity > transcription factor (TGA)
Identifier: 15.5.4.4.1
Parent bin: RNA biosynthesis > transcriptional regulation > bZIP  transcription factor superfamily > TGA transcription factor activity
